Chlorella Ohadii GEM (fayazsoleymani/c_ohadii_GEM): chlorophyll a biosynthesis II
Organism: Chlorella ohadii
4 reactions and 2 genes.
The model file names no subsystems; reactions are grouped by the subsystem or pathway that their identifiers have in BiGG, VMH, KEGG or MetaCyc, so a group may be only a fragment of its pathway.

- geranylgeranyl chlorophyll a + H+ + NADPH => dihydrogeranylgeranyl chlorophyll a + NADP+ in the chloroplast. geranylgeranyl-chlorophyll a reductase, encoded by KAI7845337.1.
- dihydrogeranylgeranyl chlorophyll a + H+ + NADPH => tetrahydrogeranylgeranyl chlorophyll a + NADP+ in the chloroplast. dihydrogeranylgeranyl-chlorophyll a reductase, encoded by KAI7845337.1.
- tetrahydrogeranylgeranyl chlorophyll a + H+ + NADPH => chlorophyll a + NADP+ in the chloroplast. tetrahydrogeranylgeranyl-chlorophyll a reductase, encoded by KAI7845337.1.
- 3,8-divinyl chlorophyllide a [mitochondrion] + H+ [mitochondrion] + NADPH [mitochondrion] + 9.41267e-05 prot_KAI7844732.1 [0] => NADP+ [mitochondrion] + chlorophyllide a [mitochondrion]. 3,8-divinyl-chlorophyllide 8-vinyl reductase;3,8-divinyl chlorophyllide a 8-vinyl-reductase (NADPH) (EC 1.3.1.75), encoded by KAI7839258.1.